Pyruvate fermentation to lactate in Ruminiclostridium cellobioparum subsp. termitidis CT1112

Class: Fermentation. Proteins placed by automatic annotation (unreviewed entries).

Sub-pathway: (S)-lactate from pyruvate
Step 1 of 1: L-lactate dehydrogenase (EC 1.1.1.27). Genes: ldh (CTER_2504, S0FJ08), ldh (CTER_0412, S0FWL4)
  (S)-lactate + NAD(+) = pyruvate + NADH + H(+) [RHEA:23444]
